Coenzyme A biosynthesis in Streptococcus gordonii str. Challis substr. CH1

Class: Cofactor biosynthesis. Proteins placed by automatic annotation (unreviewed entries).

Sub-pathway: CoA from (R)-pantothenate
Step 5 of 5: dephospho-CoA kinase (EC 2.7.1.24). Genes: coaE (SGO_0716, A8AW57)
  3'-dephospho-CoA + ATP = ADP + CoA + H(+) [RHEA:18245]
